Organism: Zea mays
Source: MapMan bin assignment (MapMan store resource 537)

Subgroup 1 (2):
LOC100283340 LOC100217236

Kinase (1):
LOC100193522

NAD-dependent dehydrogenase (3):
- LOC100273065 (glycerol-3-phosphate dehydrogenase)
- LOC100273469 (Glycerol-3-phosphate dehydrogenase [NAD(+)] GPDHC1 cytosolic)
- LOC100191807 (glycerol-3-phosphate dehydrogenase)

FAD-dependent dehydrogenase (1):
- LOC100191950 (Glycerol-3-phosphate dehydrogenase SDP6 mitochondrial)

MapMan bin: Lipid metabolism > glycerolipid metabolism > glycerolipid degradation > glycerol metabolism
Identifier: 5.2.10.3
Parent bin: Lipid metabolism > glycerolipid metabolism > glycerolipid degradation
Child terms with annotated genes: Lipid metabolism > glycerolipid metabolism > glycerolipid degradation > glycerol metabolism > glycerol-3-phosphatase (2); Lipid metabolism > glycerolipid metabolism > glycerolipid degradation > glycerol metabolism > glycerol kinase (1); Lipid metabolism > glycerolipid metabolism > glycerolipid degradation > glycerol metabolism > NAD-dependent glycerol-3-phosphate dehydrogenase (3); Lipid metabolism > glycerolipid metabolism > glycerolipid degradation > glycerol metabolism > FAD-dependent glycerol-3-phosphate dehydrogenase (1)
